CMP-3-deoxy-D-manno-octulosonate biosynthesis in Burkholderia mayonis

Class: Nucleotide-sugar biosynthesis. Proteins placed by automatic annotation (unreviewed entries).

Sub-pathway: CMP-3-deoxy-D-manno-octulosonate from 3-deoxy-D-manno-octulosonate and CTP
Step 1 of 1: 3-deoxy-manno-octulosonate cytidylyltransferase (EC 2.7.7.38). Genes: kdsB (WS70_04370, A0A1B4FBX6)
  3-deoxy-alpha-D-manno-oct-2-ulosonate + CTP = CMP-3-deoxy-beta-D-manno-octulosonate + diphosphate [RHEA:23448]
